Organism: Quercus lobata
Source: MapMan bin assignment (PLAZA 5.0)

Genes assigned to this bin (1):
- ACOS5 (acyl-CoA synthetase 5)

MapMan bin: Cell wall organisation > sporopollenin > biosynthesis > acyl-CoA synthetase (ACS5)
Identifier: 21.8.1.3
Parent bin: Cell wall organisation > sporopollenin > biosynthesis
